Pyruvate oxidation in Lentilitoribacter Alg239-R112

Genome GCF_900537175.1 (Alphaproteobacteria); 4 of 10 orthologous groups present.

- AcoB, Pyruvate/2-oxoglutarate/acetoin dehydrogenase complex, dehydrogenase (E1) component, beta subunit (COG0022; EC 1.2.4.1): G3W54_RS12720 (WP_162653394.1, 337 aa), G3W54_RS13900 (WP_162653861.1, 461 aa)
- AceF, Pyruvate/2-oxoglutarate dehydrogenase complex, dihydrolipoamide acyltransferase (E2) component (COG0508; EC 2.3.1.12): G3W54_RS11785 (WP_162653225.1, 407 aa), G3W54_RS12715 (WP_162653393.1, 432 aa), G3W54_RS13900 (WP_162653861.1, 461 aa), G3W54_RS13905 (WP_162653863.1, 438 aa)
- AcoA, TPP-dependent pyruvate or acetoin dehydrogenase subunit alpha (COG1071; EC 1.2.4.1): G3W54_RS12725 (WP_162653395.1, 410 aa), G3W54_RS13895 (WP_162653860.1, 345 aa)
- AceE, Pyruvate dehydrogenase complex, dehydrogenase (E1) component (COG2609; EC 1.2.4.1): G3W54_RS13000 (WP_162653447.1, 795 aa)
Not found in this genome: PorA (COG0674), PorB (COG1013), PorG (COG1014), PorD (COG1144), PflD (COG1882), PDC1 (COG3961)
